# Flagellar assembly - Neisseria meningitidis M01-240355 (serogroup B)
KEGG pathway nms02040
Organism: Neisseria meningitidis M01-240355 (serogroup B) (Prokaryotes > Bacteria > Betaproteobacteria > Neisseria)
Derived from the reference map by orthology, which does not show that the pathway is active here.
Class: Cellular Processes > Cell motility

## Genes
* NMBM01240355_0788: L-cystine ABC transporter, periplasmic L-cystine-binding protein [K02424]
* NMBM01240355_1461: RNA polymerase sigma factor rpoD [K03086]
